Phosphatidylglycerol biosynthesis in Pseudoatta argentina

Class: Phospholipid metabolism. Proteins placed by automatic annotation (unreviewed entries).

Sub-pathway: phosphatidylglycerol from CDP-diacylglycerol
Step 1 of 2: CDP-diacylglycerol--glycerol-3-phosphate 1-phosphatidyltransferase (EC 2.7.8.5). Genes: Pgs1 (G6Z78_0003451, A0A836EQX7)
  a CDP-1,2-diacyl-sn-glycerol + sn-glycerol 3-phosphate = a 1,2-diacyl-sn-glycero-3-phospho-(1'-sn-glycero-3'-phosphate) + CMP + H(+) [RHEA:12593]
